Organism: Campylobacter showae CSUNSWCD
Category: Metabolic
Propagated by homology from PW000769

Description:
L-Glutamine is transported into the cytoplasm through a glutamine ABC transporter. Once inside, L-glutamine is metabolized with glutaminase to produce an L-glutamic acid. This process can be reversed through a glutamine synthetase resulting in L-glutamine. L-glutamic acid can also be transported into the cytoplasm through various methods: a glutamate/aspartate:H+ symporter GltP, a glutamate:sodium symporter, or a glutamate/aspartate ABC transporter. L-Glutamic acid can proceed to L-glutamate metabolism or it can undergo a reversible reaction through a glutamate racemase resulting in D-glutamic acid. This compound can also be obtained from D-glutamine interacting with a glutaminase. D-Glutamic acid reacts with UDP-N-acetylmuramoyl-L-alanine through an ATP-driven UDP-N-acetylmuramoylalanine-D-glutamate ligase resulting in a UDP-N-acetylmuramoyl-L-alanyl-D-glutamate which is then integrated into peptidoglycan biosynthesis. UDP-N-acetylmuramoyl-L-alanine comes from the amino sugar and nucleotide sugar metabolism product, UDP-N-acetylmuraminate which reacts with L-alanine through an ATP-driven UDP-N-acetylmuramate-L-alanine ligase.

Proteins:
Acyl carrier protein; Transport protein; UDP-N-acetylmuramoylalanine--D-glutamate ligase; UDP-N-acetylmuramate--L-alanine ligase; ABC transporter

Genes in the diagram:
CSUNSWCD_1328, CSUNSWCD_1428

Compounds and other labels in the diagram:
ABC Transporter; Adenosine diphosphate; Adenosine tetraphosphate; Adenosine triphosphate; Amino acid; Ammonia; Ammonium; D-Glutamic acid; D-Glutamine; Hydrogen Ion; L-Alanine; L-Glutamic acid; L-Glutamine; Phosphate; Protein; Sodium; UDP-N-acetylmuraminate; UDP-N-acetylmuramoyl-L-alanine; UDP-N-acetylmuramoyl-L-alanyl-D-glutamate; UDP-N-acetylmuramoylalanine--D-glutamate ligase; Water

Pathway: D-Glutamine and D-Glutamate Metabolism (PW393513)